Carbon fixation in photosynthetic organisms - Agrococcus sp. SGAir0287
KEGG pathway agg00710
Organism: Agrococcus sp. SGAir0287 (Prokaryotes > Bacteria > Actinomycetota > Agrococcus)
Derived from the reference map by orthology, which does not show that the pathway is active here.
Class: Metabolism > Energy metabolism

## Reductive pentose phosphate cycle (Calvin cycle) (module M00165, partly present)
1) CO2 + D-Ribulose 1,5-bisphosphate => 3-Phospho-D-glycerate. Reaction R00024. No gene is listed for this step.
2) 3-Phospho-D-glycerate => 3-Phospho-D-glyceroyl phosphate. ATP + 3-Phospho-D-glycerate <=> ADP + 3-Phospho-D-glyceroyl phosphate (R01512, EC 2.7.2.3). Catalysed by phosphoglycerate kinase: pgk (C1N71_07365).
3) 3-Phospho-D-glyceroyl phosphate => D-Glyceraldehyde 3-phosphate. D-Glyceraldehyde 3-phosphate + Orthophosphate + NAD+ <=> 3-Phospho-D-glyceroyl phosphate + NADH + H+ (R01061, EC 1.2.1.12). Catalysed by glyceraldehyde 3-phosphate dehydrogenase (phosphorylating): gap (C1N71_07370), C1N71_09065.
4) D-Glyceraldehyde 3-phosphate <=> Glycerone phosphate (R01015, EC 5.3.1.1). Catalysed by triosephosphate isomerase (TIM): C1N71_07360.
5) D-Glyceraldehyde 3-phosphate + Glycerone phosphate => D-Fructose 1,6-bisphosphate. D-Fructose 1,6-bisphosphate <=> Glycerone phosphate + D-Glyceraldehyde 3-phosphate (R01068, EC 4.1.2.13). Catalysed by fructose-bisphosphate aldolase, class II: C1N71_10445.
6) D-Fructose 1,6-bisphosphate => D-Fructose 6-phosphate. D-Fructose 1,6-bisphosphate + H2O <=> D-Fructose 6-phosphate + Orthophosphate (R00762, EC 3.1.3.11). Catalysed by fructose-1,6-bisphosphatase II: glpX (C1N71_10365).
7) D-Fructose 6-phosphate + D-Glyceraldehyde 3-phosphate <=> D-Erythrose 4-phosphate + D-Xylulose 5-phosphate (R01067, EC 2.2.1.1). Catalysed by transketolase: C1N71_07320, C1N71_13395, C1N71_13400, C1N71_14060.
8) D-Erythrose 4-phosphate + Glycerone phosphate => Sedoheptulose 1,7-bisphosphate. Sedoheptulose 1,7-bisphosphate <=> Glycerone phosphate + D-Erythrose 4-phosphate (R01829, EC 4.1.2.13). Catalysed by fructose-bisphosphate aldolase, class II: C1N71_10445.
9) From the product of step 7: D-Erythrose 4-phosphate + D-Fructose 6-phosphate => Sedoheptulose 7-phosphate + D-Glyceraldehyde 3-phosphate. Sedoheptulose 7-phosphate + D-Glyceraldehyde 3-phosphate <=> D-Erythrose 4-phosphate + D-Fructose 6-phosphate (R08575, EC 2.2.1.2). Catalysed by transaldolase: C1N71_01005, tal (C1N71_07325).
10) From the product of step 8: Sedoheptulose 1,7-bisphosphate => Sedoheptulose 7-phosphate. Reaction R01845. No gene is listed for this step.
11) Sedoheptulose 7-phosphate + D-Glyceraldehyde 3-phosphate <=> D-Ribose 5-phosphate + D-Xylulose 5-phosphate (R01641, EC 2.2.1.1). Catalysed by transketolase: C1N71_07320, C1N71_13395, C1N71_13400, C1N71_14060.
12) D-Ribose 5-phosphate <=> D-Ribulose 5-phosphate (R01056, EC 5.3.1.6). Catalysed by ribose 5-phosphate isomerase B: C1N71_00380, C1N71_05980, C1N71_10435.
13) From the product of step 11: D-Xylulose 5-phosphate => D-Ribulose 5-phosphate. D-Ribulose 5-phosphate <=> D-Xylulose 5-phosphate (R01529, EC 5.1.3.1). Catalysed by ribulose-phosphate 3-epimerase: C1N71_00970, rpe (C1N71_07570).
14) D-Ribulose 5-phosphate => D-Ribulose 1,5-bisphosphate. Reaction R01523. No gene is listed for this step.
